AGORA2 Staphylococcus aureus subsp aureus MSHR1132: Histidine metabolism
Organism: Staphylococcus aureus subsp aureus MSHR1132
16 reactions and 16 genes.

1. ATP phosphoribosyltransferase (ATPPRT), EC 2.4.2.17
   ATP + 5-Phospho-alpha-D-ribose 1-diphosphate => Diphosphate + 1-(5-Phosphoribosyl)-ATP  (cytosol)
   Genes: 985002.3.2514_1.peg or 985002.3.2515_2.peg

2. phosphoribosyl-ATP pyrophosphatase (PRATPP), EC 3.6.1.31
   H2O + 1-(5-Phosphoribosyl)-ATP => H+ + Diphosphate + 1-(5-Phosphoribosyl)-AMP  (cytosol)
   Genes: 985002.3.2507_5_4.peg

3. phosphoribosyl-AMP cyclohydrolase (PRAMPC), EC 3.5.4.19
   H2O + 1-(5-Phosphoribosyl)-AMP => 1-(5-Phosphoribosyl)-5-[(5-phosphoribosylamino)methylideneamino]imidazole-4-carboxamide  (cytosol)
   Genes: 985002.3.2507_5_4.peg

4. 1-(5-phosphoribosyl)-5-[(5-phosphoribosylamino)methylideneamino)imidazole-4-carboxamide isomerase (PRMICI), EC 5.3.1.16
   1-(5-Phosphoribosyl)-5-[(5-phosphoribosylamino)methylideneamino]imidazole-4-carboxamide <=> 5-[(5-phospho-1-deoxyribulos-1-ylamino)methylideneamino]-1-(5-phosphoribosyl)imidazole-4-carboxamide  (cytosol)
   Genes: 985002.3.2509_6.peg

5. Imidazole-glycerol-3-phosphate synthase (IG3PS), EC 2.4.2.-
   L-glutamine + 5-[(5-phospho-1-deoxyribulos-1-ylamino)methylideneamino]-1-(5-phosphoribosyl)imidazole-4-carboxamide => 5-Amino-1-(5-Phospho-D-ribosyl)imidazole-4-carboxamide + D-erythro-1-(Imidazol-4-yl)glycerol 3-phosphate + L-glutamate + H+  (cytosol)
   Genes: 985002.3.2510_7.peg

6. imidazoleglycerol-phosphate dehydratase (IGPDH), EC 4.2.1.19
   D-erythro-1-(Imidazol-4-yl)glycerol 3-phosphate => H2O + 3-(Imidazol-4-yl)-2-oxopropyl phosphate  (cytosol)
   Genes: 985002.3.2511_8.peg

7. Histidinol-phosphate aminotransferase (EC 2.6.1.9) (HSTPTr)
   2-Oxoglutarate + L-Histidinol phosphate <=> L-glutamate + 3-(Imidazol-4-yl)-2-oxopropyl phosphate  (cytosol)
   Genes: 985002.3.2512_9.peg

8. histidinol dehydrogenase (HISTD), EC 1.1.1.23
   H2O + L-Histidinol + 2 NAD+ => 3 H+ + L-histidine + 2 NADH  (cytosol)
   Genes: 985002.3.2513_15.peg

9. Histidase (HISD), EC 4.3.1.3
   L-histidine => Ammonium + Urocanate  (cytosol)
   Genes: hutH

10. Urocanase (URCN), EC 4.2.1.49
   H2O + Urocanate => 4-Imidazolone-5-propanoate  (cytosol)
   Genes: hutU

11. Imidazolonepropionase (IZPN), EC 3.5.2.7
   4-Imidazolone-5-propanoate + H2O => N-Formimidoyl-L-glutamate + H+  (cytosol)
   Genes: hutI

12. formimidoylglutamase (FGLU), EC 3.5.3.8
   N-Formimidoyl-L-glutamate + H2O + H+ => Formamide + L-glutamate  (cytosol)
   Genes: hutG

13. L-histidinol:NAD+ oxidoreductase (HISTDOX)
   L-Histidinol + NAD+ <=> H+ + L-Histidinal + NADH  (cytosol)
   Genes: hisD

14. L-histidinal:NAD+ oxidoreductase (HISTLOX)
   H2O + L-Histidinal + NAD+ => 2 H+ + L-histidine + NADH  (cytosol)
   Genes: hisD

15. Imidazole Acetaldeyde Dehydrogenase (IMACTD), EC 1.2.1.3
   H2O + imidazole-4-acetaldehyde + NAD+ => 2 H+ + imidazol-4-ylacetate + NADH  (cytosol)
   Genes: SAMSHR1132_RS10350 or SAMSHR1132_RS09395

16. iad[c] amidohydrolase (INHINDH), EC 3.5.1.4
   H2O + Indole-3-acetamide => indole-3-acetate + Ammonium  (cytosol)
   Genes: SAMSHR1132_RS09865